A KEGG organism pathway
Organism: Cytobacillus dafuensis (Prokaryotes > Bacteria > Bacilli > Cytobacillus)
The steps and any description are KEGG's general ones. This genome's genes are matched to them by orthology.
Only part of this genome's gene assignments is listed here.

Reactions
  3-Oxo-OPC8-CoA => OPC6-CoA. OPC6-CoA + Acetyl-CoA <=> CoA + 3-Oxo-OPC8-CoA (R07891, EC 2.3.1.16). Catalysed by acetyl-CoA acyltransferase: FSZ17_19375.
  3-Oxo-OPC6-CoA => OPC4-CoA. OPC4-CoA + Acetyl-CoA <=> CoA + 3-Oxo-OPC6-CoA (R07895, EC 2.3.1.16). Catalysed by acetyl-CoA acyltransferase: FSZ17_19375.
  3-Oxo-OPC4-CoA => (+)-7-Isojasmonic acid CoA. (+)-7-Isojasmonic acid CoA + Acetyl-CoA <=> CoA + 3-Oxo-OPC4-CoA (R07899, EC 2.3.1.16). Catalysed by acetyl-CoA acyltransferase: FSZ17_19375.

The pathway described above: alpha-Linolenic acid metabolism - Cytobacillus dafuensis
KEGG pathway bda00592
Class: Metabolism > Lipid metabolism
